DNA damage response > base excision repair (BER) > DNA repair protein (XRCC1)
Brassica napus, MapMan bin assignment (PLAZA 5.0)

Identifier: 14.5.7
Parent bin: DNA damage response > base excision repair (BER)

Genes assigned to this bin (2):
- A02p23560
- C02p37330
